Organism: Halarsenatibacter silvermanii. Proteins placed by automatic annotation (unreviewed entries).

Sub-pathway: indole and pyruvate from L-tryptophan
Step 1 of 1: tryptophanase (EC 4.1.99.1). Genes: tnaA (SAMN04488692_12221, A0A1G9RIE8)
  L-tryptophan + H2O = indole + pyruvate + NH4(+) [RHEA:19553]

Pathway: L-tryptophan degradation via pyruvate pathway (amino-acid degradation) in Halarsenatibacter silvermanii.
